Organism: Rattus norvegicus

Receptors in cell-cell communication lists:
- Izumo1r (Sperm-egg fusion protein Juno): listed by ConnectomeDB2025; inferred from the human pair; PMID 27309808, 30517645

Ligand: Izumo1
Protein name: Izumo sperm-egg fusion protein 1